Organism: Taishania pollutisoli. Proteins placed by automatic annotation (unreviewed entries).

Sub-pathway: pyridoxine 5'-phosphate from D-erythrose 4-phosphate
Step 3 of 5: phosphoserine transaminase (EC 2.6.1.52). Genes: serC (H9Y05_05120, A0A8J6PNR1)
  4-(phosphooxy)-L-threonine + 2-oxoglutarate = (R)-3-hydroxy-2-oxo-4-phosphooxybutanoate + L-glutamate [RHEA:16573]
  O-phospho-L-serine + 2-oxoglutarate = 3-phosphooxypyruvate + L-glutamate [RHEA:14329]
Step 5 of 5: pyridoxine 5'-phosphate synthase (EC 2.6.99.2). Genes: pdxJ (H9Y05_12465, A0A8J6U0I9)
  3-amino-2-oxopropyl phosphate + 1-deoxy-D-xylulose 5-phosphate = pyridoxine 5'-phosphate + phosphate + 2 H2O + H(+) [RHEA:15265]

Pathway: pyridoxine 5'-phosphate biosynthesis (cofactor biosynthesis) in Taishania pollutisoli.
